A KEGG organism pathway
Organism: Vibrio iocasae (Prokaryotes > Bacteria > other Gammaproteobacteria > Vibrio)
The steps and any description are KEGG's general ones. This genome's genes are matched to them by orthology.
Only part of this genome's gene assignments is listed here.

[Genes]
* ffs (SNR28_20610): signal recognition particle 4.5S RNA [K01983]
* secA (SNR28_23825): preprotein translocase subunit SecA [K03070; EC 7.4.2.8]
* secB (SNR28_25240): preprotein translocase subunit SecB [K03071]
* secE (SNR28_25590): preprotein translocase subunit SecE [K03073]
* secF (SNR28_12355): preprotein translocase subunit SecF [K03074]
* secG (SNR28_23055): preprotein translocase subunit SecG [K03075]
* secY (SNR28_10765): preprotein translocase subunit SecY [K03076]
* lepB (SNR28_11715): signal peptidase I [K03100; EC 3.4.21.89]
* lspA (SNR28_23185): signal peptidase II [K03101; EC 3.4.23.36]
* ffh (SNR28_23665): signal recognition particle subunit SRP54 [K03106; EC 3.6.5.4]
* ftsY (SNR28_26060): fused signal recognition particle receptor [K03110]
* tatA (SNR28_09810): sec-independent protein translocase protein TatA [K03116]
* tatC (SNR28_09820): sec-independent protein translocase protein TatC [K03118]
* yajC (SNR28_12345): preprotein translocase subunit YajC [K03210]
* yidC (SNR28_26785): YidC/Oxa1 family membrane protein insertase [K03217]

This pathway is Protein export - Vibrio iocasae.
KEGG pathway vic03060
Class: Genetic Information Processing > Folding, sorting and degradation
